One subsystem of EMBL GEMs Chryseobacterium haifense DSM 19056, a genome-scale metabolic model of Chryseobacterium haifense DSM 19056: 3 reactions and 3 genes.
The model file names no subsystems; reactions are grouped by the subsystem or pathway that their identifiers have in BiGG, VMH, KEGG or MetaCyc, so a group may be only a fragment of its pathway.

1. Adenylate kinase (Inorganic triphosphate), EC 2.7.4.3
   AMP + Inorganic triphosphate ⇌ ADP + Diphosphate  (cytosol)
   Genes: WP_031503469.1

2. CTP synthase  NH3, EC 6.3.4.2
   ATP + Ammonium + UTP → ADP + CTP + 2 H+ + Phosphate  (cytosol)
   Genes: WP_088264454.1

3. 5-Methylcytosine aminohydrolase, EC 3.5.4.1
   H+ + H2O + 5-Methylcytosine ⇌ Ammonium + Thymine  (cytosol)
   Genes: WP_031504221.1

Subsystem: Nucleotide Metabolism